MapMan bin: Cell division > cell cycle organisation > sister chromatid separation > meiosis II spindle orientation
Species: Solanum tuberosum
Database: MapMan bin assignment (Mercator4 v7, UniTato)
Identifier: 12.2.5.6
Parent bin: Cell division > cell cycle organisation > sister chromatid separation
Child terms with annotated genes: Cell division > cell cycle organisation > sister chromatid separation > meiosis II spindle orientation > regulatory protein *(JASON) (2)

Cell division > cell cycle organisation > sister chromatid separation > meiosis II spindle orientation > regulatory protein *(JASON) (2):
Soltu.DM.07G014730 Soltu.DM.12G023840
